MapMan bin: Chromatin organisation > chromatin structure > DNA bridging > linker histone (H1)
Species: Capsicum annuum
Database: MapMan bin assignment (PLAZA 5.0)
Identifier: 12.1.2.1
Parent bin: Chromatin organisation > chromatin structure > DNA bridging

Genes assigned to this bin (4):
- CAN.G2049.5
- CAN.G771.17
- CAN.G1007.14
- CAN.G1929.1
